Pathway: myocarditis pathway
Species: Mus musculus
Database: Rat Genome Database Pathway Ontology annotations
Description: Myocarditis is a condition associated with inflammation of the heart muscle that can have both infectious and non-infectious etiologies, with the former being the primary cause. Viral proteins, once inside the host cells, interfere with the function of host gene and they can either avoid or appropriate host pathways.
Identifier: PW:0001037
Synonyms: myocardial inflammation pathway
Parent terms: is a cardiomyopathy pathway
Evidence codes: IEA electronic annotation

Genes annotated directly: IEA from KEGG (88):
H2-Q2, Myh10, Myh4, Sgca, Cyct, H2-DMa, Actg1, Myh8, H2-Q8, H2-T22, Itgb2l, H2-M10.2, Eif4g2, Myh9, H2-M11, H2-D1, Sgcd, H2-M10.6, H2-T13, Ccnd1, Rac1, Itgb2, Eif4g1, Abl2, Dmd,
Cycs, Myh2, Actb, Sgcg, H2-Q7, H2-T10, H2-M10.3, Myh15, Cxadr, Casp3, Fyn, Myh14, Myh13, Bid, Myh1, H2-K1, Itgal, Cd40lg, H2-T3, Cd86, H2-M1, Cd40, Icam1, H2-Q10, H2-Ab1,
H2-Ea, Cd55b, Abl1, Rac3, H2-Q1, Eif4g3, Casp8, Dag1, H2-Oa, H2-Ob, H2-T24, H2-M10.1, Cd80, H2-DMb2, Cav1, H2-M3, Myh7b, Cd55, Sgcb, Prf1, Myh11, Gm10053, Myh3, H2-Eb1, Casp9,
H2-M2, H2-DMb1, H2-Q6, H2-T23, Lama2, Cd28, Rac2, Myh7, H2-M10.5, H2-M10.4, H2-Aa, Myh6, H2-M9
